# Galactose metabolism - Corynebacterium confusum
KEGG pathway ccou00052
Organism: Corynebacterium confusum (Prokaryotes > Bacteria > Actinomycetota > Corynebacterium)
Projected from a reference pathway through KEGG orthologs, so not all of it need apply to this organism.
Class: Metabolism > Carbohydrate metabolism

## Galactose degradation, Leloir pathway, galactose => alpha-D-glucose-1P (module M00632, complete in this genome)
Step 1: D-Galactose <=> alpha-D-Galactose (R10619, EC 5.1.3.3). Catalysed by aldose 1-epimerase: galM (CCONF_03375).
Step 2: alpha-D-Galactose => alpha-D-Galactose 1-phosphate. ATP + alpha-D-Galactose <=> ADP + alpha-D-Galactose 1-phosphate (R01092, EC 2.7.1.6). Catalysed by galactokinase: galK (CCONF_03395), CCONF_08180.
Step 3: alpha-D-Galactose 1-phosphate + UDP-glucose <=> UDP-alpha-D-galactose + D-Glucose 1-phosphate. UDP-glucose + alpha-D-Galactose 1-phosphate <=> D-Glucose 1-phosphate + UDP-alpha-D-galactose (R00955, EC 2.7.7.12). Catalysed by UDPglucose--hexose-1-phosphate uridylyltransferase: galT (CCONF_03390).
Step 4: UDP-alpha-D-galactose <=> UDP-glucose. UDP-glucose <=> UDP-alpha-D-galactose (R00291, EC 5.1.3.2). Catalysed by UDP-glucose 4-epimerase: galE2 (CCONF_06895), CCONF_08425.

## Further reactions
* UDP-alpha-D-galactose <=> UDP-alpha-D-galactofuranose (R00505, EC 5.4.99.9). Catalysed by UDP-galactopyranose mutase: glf (CCONF_10820).
* D-Tagatose 6-phosphate <=> D-Tagatose 1,6-bisphosphate. D-Tagatose 6-phosphate + ATP <=> D-Tagatose 1,6-bisphosphate + ADP (R03236, EC 2.7.1.11). Catalysed by ATP-dependent phosphofructokinase / diphosphate-dependent phosphofructokinase: pfkA (CCONF_05210).
* alpha-D-Glucose <=> alpha-D-Glucose 6-phosphate. ATP + alpha-D-Glucose <=> ADP + alpha-D-Glucose 6-phosphate (R01786, EC 2.7.1.2). Catalysed by glucokinase: glkA (CCONF_07955).
* Sucrose => D-Glucose + D-Fructose. Sucrose + H2O <=> D-Fructose + D-Glucose (R00801, EC 3.2.1.26). Catalysed by beta-fructofuranosidase: scrB (CCONF_04670).
* Raffinose => Melibiose. Raffinose + H2O <=> Melibiose + D-Fructose (R02410, EC 3.2.1.26). Catalysed by beta-fructofuranosidase: scrB.
* Stachyose => D-Gal alpha 1->6D-Gal alpha 1->6D-Glucose. Stachyose + H2O <=> D-Gal alpha 1->6D-Gal alpha 1->6D-Glucose + D-Fructose (R03635, EC 3.2.1.26). Catalysed by beta-fructofuranosidase: scrB.
* D-Glucose 1-phosphate <=> UDP-glucose. UTP + D-Glucose 1-phosphate <=> Diphosphate + UDP-glucose (R00289, EC 2.7.7.9). Catalysed by UTP--glucose-1-phosphate uridylyltransferase: gtaB (CCONF_03875).
* D-Glucose 1-phosphate <=> alpha-D-Glucose 6-phosphate (R00959, EC 5.4.2.2). Catalysed by phosphoglucomutase: pgm (CCONF_09490).

## Modules complete in this genome
* Galactose degradation, Leloir pathway, galactose => alpha-D-glucose-1P (M00632)
* UDP-Gal biosynthesis, Gal => UDP-Gal (M00554)
* UDP-Galf biosynthesis, UDP-Glc => UDP-Galf (M01004)
